Organism: Homo sapiens

Predicted complexes listed under this subunit:
- ZSCAN12, [this subunit] [hu.MAP3]

Subunit: DMKN